Phospholipid metabolism in Sulfitobacter guttiformis

Class: Lipid metabolism. Proteins placed by automatic annotation (unreviewed entries).

Member: acyl phosphate:glycerol-3-phosphate acyltransferase (EC 2.3.1.275). Genes: plsY (C8N30_0973, A0A420DQ65)
  an acyl phosphate + sn-glycerol 3-phosphate = a 1-acyl-sn-glycero-3-phosphate + phosphate [RHEA:34075]
Member: phosphate acyltransferase (EC 2.3.1.274). Genes: plsX (C8N30_0072, A0A420DMX7)
  a fatty acyl-[ACP] + phosphate = an acyl phosphate + holo-[ACP] [RHEA:42292]
